Organism: Ceraceosorus bombacis. Proteins placed by automatic annotation (unreviewed entries).

Member: 2-(3-amino-3-carboxypropyl)histidine synthase (EC 2.5.1.108). Genes: A0A0P1BF68
  L-histidyl-[translation elongation factor 2] + S-adenosyl-L-methionine = 2-[(3S)-amino-3-carboxypropyl]-L-histidyl-[translation elongation factor 2] + S-methyl-5'-thioadenosine + H(+) [RHEA:36783]
Member: diphthine methyl ester synthase (EC 2.1.1.314). Genes: A0A0P1BRE3
  2-[(3S)-amino-3-carboxypropyl]-L-histidyl-[translation elongation factor 2] + 4 S-adenosyl-L-methionine = diphthine methyl ester-[translation elongation factor 2] + 4 S-adenosyl-L-homocysteine + 3 H(+) [RHEA:42652]
Member. Genes: A0A0P1BCK3
  2 [3Fe-4S](0)-[protein] + 2 Fe(2+)-[Dph3] + NADH = 2 [4Fe-4S](1+)-[protein] + 2 [Dph3] + NAD(+) + H(+) [RHEA:71239]
  [3Fe-4S](1+)-[protein] + Fe(2+)-[Dph3] = [3Fe-4S](0)-[protein] + Fe(3+)-[Dph3] [RHEA:71235]
Other members. Genes: A0A0P1BP78, A0A0P1BPW6

Pathway: peptidyl-diphthamide biosynthesis (protein modification) in Ceraceosorus bombacis.
